A KEGG organism pathway
Organism: Neokomagataea tanensis (Prokaryotes > Bacteria > Alphaproteobacteria > Neokomagataea)
Projected from a reference pathway through KEGG orthologs, so not all of it need apply to this organism.

## Genes
* mutS (D5366_07940): DNA mismatch repair protein MutS [K03555]
* D5366_11145: DNA helicase II [K03657; EC 5.6.2.4]
* D5366_09145: exodeoxyribonuclease VII large subunit [K03601; EC 3.1.11.6]
* D5366_09365: exodeoxyribonuclease VII large subunit [K03601; EC 3.1.11.6]
* D5366_00865: exodeoxyribonuclease VII small subunit [K03602; EC 3.1.11.6]
* recJ (D5366_04940): single-stranded-DNA-specific exonuclease RecJ [K07462; EC 3.1.-.-]
* ssb (D5366_05505): single-stranded DNA-binding protein [K03111]
* D5366_00405: DNA polymerase III subunit alpha [K02337; EC 2.7.7.7]
* D5366_00010: DNA polymerase III subunit beta [K02338; EC 2.7.7.7]
* D5366_02065: DNA polymerase III subunit gamma/tau [K02343; EC 2.7.7.7]
* D5366_09515: DNA polymerase III subunit delta [K02340; EC 2.7.7.7]
* D5366_00095: DNA polymerase III subunit delta' [K02341; EC 2.7.7.7]
* dnaQ (D5366_02985): DNA polymerase III subunit epsilon [K02342; EC 2.7.7.7]
* D5366_01105: DNA polymerase III subunit chi [K02339; EC 2.7.7.7]
* ligA (D5366_01375): NAD-dependent DNA ligase LigA [K01972; EC 6.5.1.2]

The pathway described above: Mismatch repair - Neokomagataea tanensis
KEGG pathway ntn03430
Class: Genetic Information Processing > Replication and repair

DNA mismatch repair (MMR) is a highly conserved biological pathway that plays a key role in maintaining genomic stability. MMR corrects DNA mismatches generated during DNA replication, thereby preventing mutations from becoming permanent in dividing cells. MMR also suppresses homologous recombination and was recently shown to play a role in DNA damage signaling. Defects in MMR are associated with genome-wide instability, predisposition to certain types of cancer including HNPCC, resistance to certain chemotherapeutic agents, and abnormalities in meiosis and sterility in mammalian systems. The Escherichia coli MMR pathway has been extensively studied and is well characterized. In E. coli, the mismatch-activated MutS-MutL-ATP complex licenses MutH to incise the nearest unmethylated GATC sequence. UvrD and an exonuclease generate a gap. This gap is filled by pol III and DNA ligase. The GATC sites are then methylated by Dam. Several human MMR proteins have been identified based on their homology to E. coli MMR proteins. These include human homologs of MutS and MutL. Although E. coli MutS and MutL proteins are homodimers, human MutS and MutL homologs are heterodimers. The role of hemimethylated dGATC sites as a signal for strand discrimination is not conserved from E. coli to human. Human MMR is presumed to be nick-directed in vivo, and is thought to discriminate daughter and template strands using a strand-specific nick.
